Organism: Homo sapiens

Components:
- TP53 (Cellular tumor antigen p53, UniProt P04637)
- ZNF616 (Zinc finger protein 616, UniProt Q08AN1)
- CUL7 (Cullin-7, UniProt Q14999)
- ZNF841 (Zinc finger protein 841, UniProt Q6ZN19)
- ZNF761 (Zinc finger protein 761, UniProt Q86XN6)
- CUL9 (Cullin-9, UniProt Q8IWT3)
- GLMN (Glomulin, UniProt Q92990)
- UBE2F (NEDD8-conjugating enzyme UBE2F, UniProt Q969M7)
- MRI1 (Methylthioribose-1-phosphate isomerase, UniProt Q9BV20)
- ZSWIM6 (Zinc finger SWIM domain-containing protein 6, UniProt Q9HCJ5)

hu.MAP: huMAP3_11107.1
Evidence: machine learning method evidence used in automatic assertion (ECO:0008004)

Complex: Predicted complex CUL7-CUL9-GLMN-MRI1 and others
Complex Portal accession: CPX-16240